1D-myo-inositol hexakisphosphate biosynthesis III (Spirodela polyrrhiza)

Organism: Marchantia polymorpha
Source: MpolymorphaCyc enzyme list, placed on PMN pathways by enzyme name (computationally predicted pathway/genome database)

Identifier: PWY-4661
Synonyms: lipid-independent phytic acid biosynthesis; lipid-independent InsP6 biosynthesis; lipid-independent phytate biosynthesis; hexakisphosphate biosynthesis (lipid-independent); phytate biosynthesis
Pathway class: Phytate Biosynthesis
Linked pathways: myo-inositol -> myo-inositol biosynthesis
Evidence in the reference record: computational

Summary (from the reference record of this pathway):
General Information: Phytate (phytic acid) is the most abundant myo-inositol phosphate (hexakisphosphate) in plant cells. Phytate serves as a storage form of myo-inositol, phosphate and mineral nutrients for utilization during seed germination and seedling growth. It is deposited within single-membrane storage organelles referred to as protein bodies and is usually present as mixed complexes with minerals (K+, Mg2+, Ca2+, Fe2+, Zn2+) known as phytin [PMID 11590064, 8744268]. Up to 80% of the total seed phosphorus is stored in phytin [PMID 15700415]. Although phytate is found in large quantities in seeds, it is also present in other plant tissues and organs such as pollen, roots, tuber and turions (for review see [PMID 14568069]). The potential of phytate to form very stable complexes with mineral and proteins confers upon this molecule its notorious antinutritional properties. Humans and monogastric animals lack the hydrolytic phytases in their digestive tract. Therefore, the high concentrations of phytate in food grains and its ability to chelate mineral cations compromise mineral absorption. Undigested phytate in animal waste also contributes to eutrophication and environmental phosphorus pollution [PMID 11590064, 11906835]. Currently, little is known of the biosynthesis of phytate. There appears to be several routes of synthesis: a lipid-dependent route which uses Ins(1,4,5)P3 produced from phosphatidylinositol 4,5-biphosphate hydrolysis by phospholipase C, and a lipid-independent route relying on the phosphorylation of myo-inositol or Ins(3)P. This Pathway in Plants: To date the biosynthesis of phytate following this pathway has only been fully reported in the aquatic monocotyledonous plant Spirodela polyrhiza [PMID 8660287] and differs from that reported in the slime mould Dictyostelium discoideum (which goes via Ins(3,4,5)P3 instead of Ins(3,4,6)P3 in this pathway). The sequence of conversions from Ins(3)P1 to phytate has been evidenced by feeding radiolabeled inositol phosphates to Spirodela polyrhiza. No enzymes are available for this organism. Several enzymes have been characterized in maize where this pathway is likely to occur [PMID 15237968, 12586875, 15918884]. Ins(3)P1 can be obtained from two different routes: the conversion of glucose-6-phosphate or myo-inositol. The first reaction is performed by an Ins(3)P1 synthase (MIPS) [PMID 15237968]. The second reaction is catalyzed by a myo-inositol kinase [PMID 15918884]. The enzymes allowing the conversion of Ins(3)P1 to phytate in this pathway have not been characterized in great detail as yet. However a myo-inositol polyphosphate kinase has been detected in maize which phosphorylates Ins(3,4,5,6)P4. Unfortunately, the exact nature of the kinase activity of this enzyme is not yet know as the reaction product have not been characterized [PMID 12586875].

Reaction steps:
1. D-glucopyranose 6-phosphate => 1D-myo-inositol 3-monophosphate (EC 5.5.1.4; MYO-INOSITOL-1-PHOSPHATE-SYNTHASE-RXN)
   enzyme: inositol-3-phosphate synthase, encoded by Mapoly0020s0015
2. myo-inositol + ATP => H+ + 1D-myo-inositol 3-monophosphate + ADP (EC 2.7.1.64; MYO-INOSITOL-1-KINASE-RXN)
   enzyme: myo-inositol 3-kinase, encoded by Mapoly0060s0007
3. 1D-myo-inositol 3-monophosphate + ATP => H+ + D-myo-inositol (3,4)-bisphosphate + ADP (RXN-7202)
   no enzyme is linked to this step in the database
   follows step 1
4. D-myo-inositol (3,4)-bisphosphate + ATP => H+ + D-myo-inositol (3,4,6)-trisphosphate + ADP (RXN-7203)
   no enzyme is linked to this step in the database
5. D-myo-inositol (3,4,6)-trisphosphate + ATP => H+ + D-myo-inositol (3,4,5,6)-tetrakisphosphate + ADP (RXN-7204)
   no enzyme is linked to this step in the database
6. D-myo-inositol (3,4,5,6)-tetrakisphosphate + ATP => H+ + D-myo-inositol 1,3,4,5,6-pentakisphosphate + ADP (EC 2.7.1.134; 2.7.1.134-RXN)
   enzyme: inositol-tetrakisphosphate 1-kinase, encoded by Mapoly0181s0012
7. ATP + D-myo-inositol 1,3,4,5,6-pentakisphosphate => ADP + phytate + H+ (EC 2.7.1.158; RXN-7163)
   enzyme: inositol-1,3,4,5,6-pentakisphosphate 2-kinase, encoded by Mapoly0027s0125, Mapoly0027s0188, Mapoly0181s0012

Genes (5): Mapoly0020s0015, Mapoly0060s0007, Mapoly0181s0012, Mapoly0027s0125, Mapoly0027s0188
